Polyketide sugar unit biosynthesis - Aquella oligotrophica
KEGG pathway nba00523
Organism: Aquella oligotrophica (Prokaryotes > Bacteria > Betaproteobacteria > Aquella)
The steps and any description are KEGG's general ones. This genome's genes are matched to them by orthology.
Class: Metabolism > Metabolism of terpenoids and polyketides

dTDP-L-Rha biosynthesis, Glc-1P => dTDP-L-Rha (module M00793, complete in this genome)
1) D-Glucose 1-phosphate => dTDP-glucose. dTTP + D-Glucose 1-phosphate <=> Diphosphate + dTDP-glucose (R02328, EC 2.7.7.24). Catalysed by glucose-1-phosphate thymidylyltransferase: rfbA (CUN60_03465).
2) dTDP-glucose => dTDP-4-oxo-6-deoxy-D-glucose. dTDP-glucose <=> dTDP-4-oxo-6-deoxy-D-glucose + H2O (R06513, EC 4.2.1.46). Catalysed by dTDP-glucose 4,6-dehydratase: rfbB (CUN60_03475).
3) dTDP-4-oxo-6-deoxy-D-glucose <=> dTDP-4-dehydro-beta-L-rhamnose (R06514, EC 5.1.3.13). Catalysed by dTDP-4-dehydrorhamnose 3,5-epimerase: rfbC (CUN60_03470).
4) dTDP-4-dehydro-beta-L-rhamnose => dTDP-L-rhamnose. dTDP-L-rhamnose + NADP+ <=> dTDP-4-dehydro-beta-L-rhamnose + NADPH + H+ (R02777, EC 1.1.1.133). Catalysed by dTDP-4-dehydrorhamnose reductase: rfbD (CUN60_03480).

Modules complete in this genome
  dTDP-L-Rha biosynthesis, Glc-1P => dTDP-L-Rha (M00793)
